EMBL GEMs Mesorhizobium alhagi CCNWXJ12 2: Transport, extracellular
Organism: Mesorhizobium alhagi CCNWXJ12 2
26 reactions and 19 genes.
The model file names no subsystems; reactions are grouped by the subsystem or pathway that their identifiers have in BiGG, VMH, KEGG or MetaCyc, so a group may be only a fragment of its pathway.

reaction | equation | compartment | EC | gene rule | PMID
Acetaldehyde reversible transport | Acetaldehyde [extracellular space] ⇌ Acetaldehyde [cytosol] | several | - | none (spontaneous) | -
L alanine reversible transport via proton symport | L-Alanine [extracellular space] + H+ [extracellular space] ⇌ L-Alanine [cytosol] + H+ [cytosol] | several | - | WP_008833924.1 | -
ARGtiDF | L-Arginine [extracellular space] ⇌ L-Arginine [cytosol] | several | - | WP_008837487.1 | -
Benzoate transport (diffusion) | Benzoate [extracellular space] ⇌ Benzoate [cytosol] | several | - | none (spontaneous) | -
Choline transport via proton symport | Choline [extracellular space] + H+ [extracellular space] ⇌ Choline [cytosol] + H+ [cytosol] | several | - | WP_008835866.1 | -
Citrate transport via succinate antiport | Succinate [cytosol] + Citrate [extracellular space] → Citrate [cytosol] + Succinate [extracellular space] | several | - | - | -
CO2 transporter via diffusion | CO2 [extracellular space] ⇌ CO2 [cytosol] | several | - | none (spontaneous) | -
Deoxyribose transport via ABC system | ATP [cytosol] + H2O [cytosol] + Deoxyribose [extracellular space] → ADP [cytosol] + H+ [cytosol] + Phosphate [cytosol] + Deoxyribose [cytosol] | several | - | - | -
Ethanolamine transport via diffusion  extracellular | Ethanolamine [extracellular space] ⇌ Ethanolamine [cytosol] | several | - | - | -
Formate transport via diffusion | Formate [extracellular space] ⇌ Formate [cytosol] | several | - | WP_008840544.1 | -
L-fucose transport via proton symport | L-Fucose [extracellular space] + H+ [extracellular space] ⇌ L-Fucose [cytosol] + H+ [cytosol] | several | - | - | -
D-glucose transport in via proton symport | D-Glucose [extracellular space] + H+ [extracellular space] → D-Glucose [cytosol] + H+ [cytosol] | several | - | WP_008834091.1 | -
Glycerol transport via channel | Glycerol [cytosol] ⇌ Glycerol [extracellular space] | several | - | WP_008837307.1 | -
H2O transport via diffusion | H2O [extracellular space] ⇌ H2O [cytosol] | several | - | WP_008834718.1 (can also be spontaneous) | -
H2St | Hydrogen sulfide [extracellular space] ⇌ Hydrogen sulfide [cytosol] | several | - | none (spontaneous) | -
Potassium reversible transport  via proton symport | H+ [extracellular space] + Potassium [extracellular space] → H+ [cytosol] + Potassium [cytosol] | several | - | WP_008840051.1 or WP_008840215.1 | -
LYStiDF | L-Lysine [extracellular space] ⇌ L-Lysine [cytosol] | several | - | WP_008837487.1 | -
Melibiose transport in via symport | H+ [extracellular space] + Melibiose [extracellular space] → H+ [cytosol] + Melibiose [cytosol] | several | - | - | -
Sodium proton antiporter  HNA is 11 | Sodium [cytosol] + H+ [extracellular space] → H+ [cytosol] + Sodium [extracellular space] | several | - | WP_008839934.1 or WP_008840340.1 or WP_008840341.1 or WP_008840343.1 or WP_008840344.1 or WP_008840345.1 | -
Ammonia reversible transport | Ammonium [extracellular space] ⇌ Ammonium [cytosol] | several | - | WP_008834575.1 (can also be spontaneous) | -
NO transport (diffusion) | Nitric oxide [extracellular space] ⇌ Nitric oxide [cytosol] | several | - | - | -
O2 transport  diffusion | O2 [extracellular space] ⇌ O2 [cytosol] | several | - | none (spontaneous) | -
Ornithine transport via diffusion | Ornithine [extracellular space] ⇌ Ornithine [cytosol] | several | - | WP_008837487.1 | -
Phosphate reversible transport via symport | H+ [extracellular space] + Phosphate [extracellular space] ⇌ H+ [cytosol] + Phosphate [cytosol] | several | - | WP_008836544.1 | -
SO4t4 2 | 2 Sodium [extracellular space] + Sulfate [extracellular space] → 2 Sodium [cytosol] + Sulfate [cytosol] | several | - | WP_008840266.1 | -
Spermidine transport out via proton antiport | Spermidine [cytosol] + H+ [extracellular space] → H+ [cytosol] + Spermidine [extracellular space] | several | - | WP_008837450.1 | -

Genes: WP_008833924.1, WP_008837487.1, WP_008835866.1, WP_008840544.1, WP_008834091.1, WP_008837307.1, WP_008834718.1, WP_008840051.1, WP_008840215.1, WP_008839934.1, WP_008840340.1, WP_008840341.1, WP_008840343.1, WP_008840344.1, WP_008840345.1, WP_008834575.1, WP_008836544.1, WP_008840266.1, WP_008837450.1